A KEGG organism pathway
Organism: Methanogenium organophilum (Prokaryotes > Archaea > Methanobacteriota > Methanogenium)
Genes are placed on KEGG's reference pathway by orthology. The organism may not use every step.

## Reaction sequence 1
Step 1: D-Glucose 1-phosphate => dTDP-glucose. dTTP + D-Glucose 1-phosphate <=> Diphosphate + dTDP-glucose (R02328, EC 2.7.7.24). Catalysed by glucose-1-phosphate thymidylyltransferase: OU421_07655, OU421_10495, OU421_12285; UDP-N-acetylglucosamine diphosphorylase / glucose-1-phosphate thymidylyltransferase / UDP-N-acetylgalactosamine diphosphorylase / glucosamine-1-phosphate N-acetyltransferase / galactosamine-1-phosphate N-acetyltransferase: OU421_07650.
Step 2: dTDP-glucose => dTDP-4-oxo-6-deoxy-D-glucose. dTDP-glucose <=> dTDP-4-oxo-6-deoxy-D-glucose + H2O (R06513, EC 4.2.1.46). Catalysed by dTDP-glucose 4,6-dehydratase: rfbB (OU421_10485), rfbB (OU421_12295).
Step 3: dTDP-4-oxo-6-deoxy-D-glucose <=> dTDP-4-dehydro-beta-L-rhamnose (R06514, EC 5.1.3.13). Catalysed by dTDP-4-dehydrorhamnose 3,5-epimerase: OU421_10480, OU421_12300.
Step 4: dTDP-4-dehydro-beta-L-rhamnose => dTDP-L-rhamnose. dTDP-L-rhamnose + NADP+ <=> dTDP-4-dehydro-beta-L-rhamnose + NADPH + H+ (R02777, EC 1.1.1.133). Catalysed by dTDP-4-dehydrorhamnose reductase: rfbD (OU421_10490), rfbD (OU421_12290).

## Further reactions
* D-Glucose 1-phosphate <=> D-Glucose 6-phosphate (R08639, EC 5.4.2.2). Catalysed by phosphomannomutase / phosphoglucomutase: glmM (OU421_09645).
* D-Glucose 6-phosphate <=> 1D-myo-Inositol 3-phosphate (R07324, EC 5.5.1.4). Catalysed by myo-inositol-1-phosphate synthase: OU421_11070.
* 1D-myo-Inositol 3-phosphate => myo-Inositol. 1D-myo-Inositol 3-phosphate + H2O <=> myo-Inositol + Orthophosphate (R01187, EC 3.1.3.25). Catalysed by myo-inositol-1(or 4)-monophosphatase: OU421_11615.

This pathway is Streptomycin biosynthesis - Methanogenium organophilum.
KEGG pathway mou00521
Class: Metabolism > Biosynthesis of other secondary metabolites

Streptomycin is an aminocyclitol-aminoglycoside antibiotic produced by Streptomyces griseus. Streptomycin consists of aminocyclitol (streptidine), 6-deoxyhexose (streptose), and N-methyl-L-glucosamine moieties, which are formed by independent biosynthetic pathways. All of the moieties are derived from D-glucose. The streptidine moiety is synthesized via myo-inositol, which is then oxidized at C-1 and transaminated to give scyllo-inosamine. After phosphorylation, the compound is transamidinated by arginine. The same procedure is repeated at the C-3 position. The streptose moiety is made from D-glucose via a dTDP-glucose pathway. The exact biosynthetic route for the N-methyl-L-glucosamine moiety is unknown, though the biosynthetic gene cluster have been proposed.

## Modules complete in this genome
* dTDP-L-Rha biosynthesis, Glc-1P => dTDP-L-Rha (M00793)
